# A6JC64
Organism: Rattus norvegicus (translated from human by orthology)
Identifier: A6JC64

Regulation collected from pathway and interaction resources:
- Prkaca inhibits (majority of sources) or activates A6JC64 [HPRD, KEGG, PhosphoPoint, PhosphoSite, Reactome, SIGNOR, iPTMnet; PMID 11751901]
- Signalling regulators without a cited paper, each activates A6JC64: A0A0G2QBZ5, Rxra, Rxrg [Wang]; Prkg1 [KEGG]
- Ppara (Peroxisome proliferator-activated receptor alpha) induces transcription of A6JC64 [ExTRI, NTNU.Curated; PMID 14726448, 14729975, 16567422, 19324970]
- A0A8I6A803 induces transcription of A6JC64 [ExTRI, NTNU.Curated; PMID 19324970]
- Nfkb1 induces transcription of A6JC64 [TRRUST, DoRothEA confidence D; PMID 17272828]
- Rela induces transcription of A6JC64 [TRRUST, DoRothEA confidence D; PMID 17272828]
- Binding partners, no direction known: A6J957 [HINT, Lit-BM-17; PMID 17189257, 19717842]; Abhd5 [BioGRID, HINT, HPRD, Lit-BM-17; PMID 21757733, 15136565, 17189257, 19717842]; Prkag2 [KEGG]